acetaldehyde biosynthesis I

Organism: Miscanthus sinensis
Source: MsinensisCyc enzyme list, placed on PMN pathways by enzyme name (computationally predicted pathway/genome database)

Identifier: PWY-6333
Synonyms: anoxic acetaldehyde biosynthesis; flooding related acetaldehyde biosynthesis
Pathway class: Acetaldehyde Biosynthesis
Linked pathways: pyruvate -> glycolysis I (from glucose 6-phosphate)
Evidence in the reference record: experimental
References: PMID 12857811

Summary (from the reference record of this pathway):
Acetaldehyde is one of the products that are released by plants into the atmosphere. This compound is reactive and of immense interest to atmospheric chemists, who are not able to account for large amounts of biogenic acetaldehyde [PMID 19538397]. This pathway describes the biosynthesis of acetaldehyde under flooding conditions. Under these conditions acetaldehyde is primarily emmited from the roots. One source of acetaldehyde is ethanol, which is produced under anoxic conditions. The ethanol is reduced to acetaldehyde by alcohol dehydrogenase enzymes. Another source for acetaldehyde is pyruvate. The roots use glycosis as the main source of ATP under flooding, resulting in pyruvate formation. The pyruvate is decarboxylated by the pyruvate decarboxylase (PDC) to form acetaldehyde. Pyruvic decarboxylase (PDC) is essential for the survival of plants under anaerobic conditions [PMID 8806407]. Sequence comparison of cis-regulating signals of acetaldehyde dehydrogenase (adh) from different species such as Nicotiana tabacum, Pisum sativum and Zea mays showed that a short stretch of the promoter region may be involved in the anaerobic regulation of plant adh genes [PMID 3309331].

Steps:
1. ethanol + NAD+ <=> acetaldehyde + NADH + H+ (EC 1.1.1.1; ALCOHOL-DEHYDROG-RXN)
   enzyme: alcohol dehydrogenase, encoded by Misin07G538300, Misin02G242400, Misin02G245200, Misin08G328000, Misin02G077000, Misin02G245400, Misin08G215100, Misin02G245500, Misin02G449300, Misin02G449500, Misin01G078200, Misin01G452800, Misin04G360700, Misin01G452900, Misin01G238100, Misin10G085200, Misin03G016800, Misin09G105000, Misin09G104900

Genes (19): Misin07G538300, Misin02G242400, Misin02G245200, Misin08G328000, Misin02G077000, Misin02G245400, Misin08G215100, Misin02G245500, Misin02G449300, Misin02G449500, Misin01G078200, Misin01G452800, Misin04G360700, Misin01G452900, Misin01G238100, Misin10G085200, Misin03G016800, Misin09G105000, Misin09G104900
